Organism: Miscanthus sinensis
Source: MapMan bin assignment (PLAZA 5.0)

Genes assigned to this bin (17):
Misin01G018300, Misin01G066000, Misin01G293000, Misin01G443100, Misin01G490300, Misin02G003700, Misin02G059700, Misin02G281600, Misin02G425000, Misin02G480900, Misin07G448100, Misin08G243600, Misin11G184300, Misin12G192300, Misin18G075000, Misin18G270200, Misin18G271700

MapMan bin: Protein modification > phosphorylation > protein serine/threonine phosphatase superfamily > PPM/PP2C Mn/Mg-dependent phosphatase families > clade D phosphatase
Identifier: 18.4.25.2.4
Parent bin: Protein modification > phosphorylation > protein serine/threonine phosphatase superfamily > PPM/PP2C Mn/Mg-dependent phosphatase families
